# Monobactam biosynthesis - Chryseobacterium daecheongense
KEGG pathway cdae00261
Organism: Chryseobacterium daecheongense (Prokaryotes > Bacteria > Bacteroidota > Chryseobacterium)
Projected from a reference pathway through KEGG orthologs, so not all of it need apply to this organism.
Class: Metabolism > Biosynthesis of other secondary metabolites

## Reactions
  L-Aspartate => 4-Phospho-L-aspartate. ATP + L-Aspartate <=> ADP + 4-Phospho-L-aspartate (R00480, EC 2.7.2.4). Catalysed by aspartate kinase: MUU74_10280; bifunctional aspartokinase / homoserine dehydrogenase 1: MUU74_02785.
  Sulfate => Adenylyl sulfate. ATP + Sulfate <=> Diphosphate + Adenylyl sulfate (R00529, EC 2.7.7.4). Catalysed by sulfate adenylyltransferase subunit 1: MUU74_13500; sulfate adenylyltransferase subunit 2: cysD (MUU74_13505).
  Pyruvate + L-Aspartate 4-semialdehyde => (2S,4S)-4-Hydroxy-2,3,4,5-tetrahydrodipicolinate. L-Aspartate 4-semialdehyde + Pyruvate <=> (2S,4S)-4-Hydroxy-2,3,4,5-tetrahydrodipicolinate + H2O (R10147, EC 4.3.3.7). Catalysed by 4-hydroxy-tetrahydrodipicolinate synthase: dapA (MUU74_01385).
  (2S,4S)-4-Hydroxy-2,3,4,5-tetrahydrodipicolinate => 2,3,4,5-Tetrahydrodipicolinate. 2,3,4,5-Tetrahydrodipicolinate + NAD+ + H2O <=> (2S,4S)-4-Hydroxy-2,3,4,5-tetrahydrodipicolinate + NADH + H+ (R04198, EC 1.17.1.8). Catalysed by 4-hydroxy-tetrahydrodipicolinate reductase: dapB (MUU74_00115).
  (2S,4S)-4-Hydroxy-2,3,4,5-tetrahydrodipicolinate => 2,3,4,5-Tetrahydrodipicolinate. 2,3,4,5-Tetrahydrodipicolinate + NADP+ + H2O <=> (2S,4S)-4-Hydroxy-2,3,4,5-tetrahydrodipicolinate + NADPH + H+ (R04199, EC 1.17.1.8). Catalysed by 4-hydroxy-tetrahydrodipicolinate reductase: dapB.

## Other genes on the map
  MUU74_03805: aspartate-semialdehyde dehydrogenase [K00133; EC 1.2.1.11]
